Fatty acid beta-oxidation in Cinclus mexicanus

Class: Lipid metabolism. Proteins placed by automatic annotation (unreviewed entries).

Member: carnitine O-palmitoyltransferase (EC 2.3.1.21). Genes: Cpt1b (CINMEX_R13161, A0A7L2JMN0), Cpt1a (CINMEX_R04112, A0A7L2JYG4)
  (R)-carnitine + hexadecanoyl-CoA = O-hexadecanoyl-(R)-carnitine + CoA [RHEA:12661]
Member: carnitine O-palmitoyltransferase (EC 2.3.1.21); carnitine O-octanoyltransferase (EC 2.3.1.137). Genes: Cpt2 (CINMEX_R08998, A0A7L2JJT8)
  (R)-carnitine + hexadecanoyl-CoA = O-hexadecanoyl-(R)-carnitine + CoA [RHEA:12661]
  octanoyl-CoA + (R)-carnitine = O-octanoyl-(R)-carnitine + CoA [RHEA:17177]
  4,8-dimethylnonanoyl-CoA + (R)-carnitine = O-4,8-dimethylnonanoyl-(R)-carnitine + CoA [RHEA:44860]
  decanoyl-CoA + (R)-carnitine = O-decanoyl-(R)-carnitine + CoA [RHEA:44828]
  (R)-carnitine + octadecanoyl-CoA = O-octadecanoyl-(R)-carnitine + CoA [RHEA:44840]
  dodecanoyl-CoA + (R)-carnitine = O-dodecanoyl-R-carnitine + CoA [RHEA:40279]
  (9Z)-tetradecenoyl-CoA + (R)-carnitine = O-(9Z)-tetradecenoyl-(R)-carnitine + CoA [RHEA:44848]
  (R)-carnitine + (9Z)-octadecenoyl-CoA = O-(9Z)-octadecenoyl-(R)-carnitine + CoA [RHEA:44856]
  tetradecanoyl-CoA + (R)-carnitine = O-tetradecanoyl-(R)-carnitine + CoA [RHEA:44832]
  (5Z)-tetradecenoyl-CoA + (R)-carnitine = O-(5Z)-tetradecenoyl-(R)-carnitine + CoA [RHEA:44852]
  eicosanoyl-CoA + (R)-carnitine = O-eicosanoyl-(R)-carnitine + CoA [RHEA:44844]
Member: enoyl-CoA hydratase (EC 4.2.1.17); long-chain-3-hydroxyacyl-CoA dehydrogenase (EC 1.1.1.211). Genes: Hadha (CINMEX_R09115, A0A7L2JCL4)
  a (3S)-3-hydroxyacyl-CoA = a (2E)-enoyl-CoA + H2O [RHEA:16105]
  a 4-saturated-(3S)-3-hydroxyacyl-CoA = a (3E)-enoyl-CoA + H2O [RHEA:20724]
  (3S)-hydroxyhexadecanoyl-CoA + NAD(+) = 3-oxohexadecanoyl-CoA + NADH + H(+) [RHEA:31159]
  (3S)-hydroxydecanoyl-CoA + NAD(+) = 3-oxodecanoyl-CoA + NADH + H(+) [RHEA:31187]
  (3S)-hydroxyhexadecanoyl-CoA = (2E)-hexadecenoyl-CoA + H2O [RHEA:31163]
  (3S)-hydroxyoctanoyl-CoA + NAD(+) = 3-oxooctanoyl-CoA + NADH + H(+) [RHEA:31195]
  (3S)-hydroxytetradecanoyl-CoA + NAD(+) = 3-oxotetradecanoyl-CoA + NADH + H(+) [RHEA:31167]
  (3S)-3-hydroxydodecanoyl-CoA + NAD(+) = 3-oxododecanoyl-CoA + NADH + H(+) [RHEA:31179]
  (3S)-hydroxyoctanoyl-CoA = (2E)-octenoyl-CoA + H2O [RHEA:31199]
  (3S)-3-hydroxydodecanoyl-CoA = (2E)-dodecenoyl-CoA + H2O [RHEA:31075]
  a long-chain (3S)-3-hydroxy fatty acyl-CoA + NAD(+) = a long-chain 3-oxo-fatty acyl-CoA + NADH + H(+) [RHEA:52656]
  1'-[1,2-di-(9Z,12Z-octadecadienoyl)-sn-glycero-3-phospho]-3'-[1-(9Z,12Z-octadecadienoyl)-sn-glycero-3-phospho]-glycerol + (9Z,12Z)-octadecadienoyl-CoA = 1',3'-bis-[1,2-di-(9Z,12Z-octadecadienoyl)-sn-glycero-3-phospho]-glycerol + CoA [RHEA:43672]
  1'-[1,2-di-(9Z,12Z-octadecadienoyl)-sn-glycero-3-phospho]-3'-[1-(9Z,12Z-octadecadienoyl)-sn-glycero-3-phospho]-glycerol + hexadecanoyl-CoA = 1'-[1,2-di-(9Z,12Z-octadecadienoyl)-sn-glycero-3-phospho]-3'-[1-(9Z,12Z-octadecadienoyl)-2-hexadecanoyl-sn-glycero-3-phospho]-glycerol + CoA [RHEA:43680]
  1'-[1,2-di-(9Z,12Z-octadecadienoyl)-sn-glycero-3-phospho]-3'-[1-(9Z,12Z-octadecadienoyl)-sn-glycero-3-phospho]-glycerol + (9Z)-octadecenoyl-CoA = 1'-[1,2-di-(9Z,12Z-octadecadienoyl)-sn-glycero-3-phospho]-3'-[1-(9Z,12Z-octadecadienoyl)-2-(9Z-octadecenoyl)-sn-glycero-3-phospho]-glycerol + CoA [RHEA:43676]
